Organism: Volvox carteri
Source: VcarteriCyc enzyme list, placed on PMN pathways by enzyme name (computationally predicted pathway/genome database)

Reaction steps:
1. a plant soluble heteroglycan + maltose <=> a plant soluble heteroglycan + D-glucopyranose (EC 2.4.1.25)
   no enzyme is linked to this step in the database
2. D-glucopyranose + ATP => D-glucopyranose 6-phosphate + ADP + H+ (EC 2.7.1.1, 2.7.1.2)
   enzyme: hexokinase, encoded by Vocar.0009s0046, Vocar.0003s0097, Vocar.0021s0096
   enzyme: glucokinase, encoded by Vocar.0001s0979
3. D-glucopyranose 6-phosphate <=> α-D-glucopyranose 1-phosphate (EC 5.4.2.2)
   enzyme: phosphoglucomutase, encoded by Vocar.0014s0056, Vocar.0002s0273, Vocar.0045s0067
4. a plant soluble heteroglycan + phosphate => a plant soluble heteroglycan + α-D-glucopyranose 1-phosphate (EC 2.4.1.1)
   no enzyme is linked to this step in the database
   follows step 1
5. α-D-glucopyranose 1-phosphate + UTP + H+ <=> UDP-α-D-glucose + diphosphate (EC 2.7.7.64, 2.7.7.9)
   no enzyme is linked to this step in the database
   follows step 3
6. α-D-glucose 6-phosphate <=> β-D-fructofuranose 6-phosphate (EC 5.3.1.9)
   enzyme: glucose-6-phosphate isomerase, encoded by Vocar.0015s0194
   follows step 2
7. UDP-α-D-glucose + β-D-fructofuranose 6-phosphate => sucrose 6F-phosphate + UDP + H+ (EC 2.4.1.14)
   enzyme: sucrose phosphate synthase, encoded by Vocar.0006s0474, Vocar.0005s0064, Vocar.0002s0077
   follows step 5
8. sucrose 6F-phosphate + H2O => sucrose + phosphate (EC 3.1.3.24)
   enzyme: sucrose phosphate phosphatase, encoded by Vocar.0003s0363

Genes (12): Vocar.0009s0046, Vocar.0003s0097, Vocar.0001s0979, Vocar.0021s0096, Vocar.0014s0056, Vocar.0002s0273, Vocar.0045s0067, Vocar.0015s0194, Vocar.0006s0474, Vocar.0005s0064, Vocar.0002s0077, Vocar.0003s0363

Pathway name: sucrose biosynthesis II

Identifier: PWY-7238
Synonyms: sucrose biosynthesis II (from starch degradation intermediates); sucrose biosynthesis II (plant cytosol)
Pathway class: Sucrose Biosynthesis
Linked pathways: maltose -> TRANS-RXN-239 -> starch degradation II; D-glucopyranose -> starch degradation II -> glucose [in] => glucose [out]
Expected taxonomic range: Viridiplantae
Evidence in the reference record: experimental
References: PMID 16661543, 17080591, 20696445, 14996213, 23393426, 16640603, 16980562

Summary (from the reference record of this pathway):
General Background Sucrose is an important disaccharide in plants and plays a major role in moving carbon through the plant via the phloem from "source" tissues such as photosynthesizing leaves to "sink" tissues such as roots [PMID 23393426]. In the light, triose phosphate, the product of photosynthetic carbon fixation, is transported from the chloroplast into the cytoplasm where it is transformed to hexose phosphate by enzymes of the gluconeogenesis pathway. These hexoses are then used in sucrose biosynthesis. However, as shown in this pathway, sucrose is also produced from the degradation of starch reserves using maltose and β-D-glucopyranose exported from the chloroplast [PMID 23393426]. About This Pathway During starch breakdown in the chloroplast, maltose and β-D-glucopyranose are liberated through a cascade of different enzymatic reactions. maltose can then be transported to the cytosol via MEX1 while β-D-glucopyranose can be transported by pGlcT. In the cytosol, the maltose is used by DPE2 to attach glucosyl units to the poorly defined class of compounds referred to as Soluble HeteroGlycans (SHG). This liberates one glucose directly, but PHS2 can also liberate the deposited glucose from SHG in the form of α-D-glucopyranose 1-phosphate [PMID 16980562, 23393426, 16640603]. This can then be used in a series of reactions shared with the other sucrose biosynthesis pathway. Namely, α-D-glucopyranose 1-phosphate can be converted to UDP-α-D-glucose and then sucrose via a sucrose 6F-phosphate intermediate. Meanwhile, the β-D-glucopyranose derived from starch degradation can be converted to β-D-glucose 6-phosphate vias the activity of cytosolic hexokinase. This product can also then be funneled toward the production of α-D-glucopyranose 1-phosphate via the activity of a phosphoglucomutase. There is another enzyme that can form sucrose - EC 2.4.1.13, sucrose synthase. However, the name of this latter enzyme is misleading, since it has been shown that under most physiological conditions it catalyzes a sucrose cleavage reaction, and is thus involved in sucrose degradation (see sucrose degradation II (sucrose synthase)).
